MapMan bin: Coenzyme metabolism > iron-sulfur cluster assembly machinery > mitochondrial ISC system > transfer phase > scaffold protein (NFU4/5)
Species: Calamus simplicifolius
Database: MapMan bin assignment (PLAZA 5.0)
Identifier: 7.11.2.2.2
Parent bin: Coenzyme metabolism > iron-sulfur cluster assembly machinery > mitochondrial ISC system > transfer phase

Genes assigned to this bin (1):
- CALSI_Maker00011191
